A KEGG organism pathway
Organism: Shewanella putrefaciens CN-32 (Prokaryotes > Bacteria > other Gammaproteobacteria > Shewanella)
The steps and any description are KEGG's general ones. This genome's genes are matched to them by orthology.

## Genes
  Sputcn32_1780: DNA polymerase III, epsilon subunit [K02342; EC 2.7.7.7]
  Sputcn32_2114: DNA polymerase III, epsilon subunit [K02342; EC 2.7.7.7]
  Sputcn32_2356: Exonuclease, RNase T and DNA polymerase III [K02342; EC 2.7.7.7]
  Sputcn32_1363: DNA polymerase III, alpha subunit [K02337; EC 2.7.7.7]
  Sputcn32_2302: DNA polymerase III, subunits gamma and tau [K02343; EC 2.7.7.7]
  Sputcn32_2213: DNA polymerase III, delta prime subunit [K02341; EC 2.7.7.7]
  Sputcn32_2865: DNA polymerase III, delta subunit [K02340; EC 2.7.7.7]
  Sputcn32_2741: DNA polymerase III chi subunit, HolC [K02339; EC 2.7.7.7]
  Sputcn32_0002: DNA polymerase III, beta subunit [K02338; EC 2.7.7.7]
  Sputcn32_0758: primary replicative DNA helicase [K02314; EC 5.6.2.3]
  Sputcn32_1105: DNA primase [K02316; EC 2.7.7.101]
  Sputcn32_0640: single-strand binding protein [K03111]
  Sputcn32_1779: ribonuclease H [K03469; EC 3.1.26.4]
  Sputcn32_1362: RNase HII [K03470; EC 3.1.26.4]
  Sputcn32_3906: DNA polymerase I [K02335; EC 2.7.7.7]
  Sputcn32_2364: DNA ligase, NAD-dependent [K01972; EC 6.5.1.2]

Name of this pathway: DNA replication - Shewanella putrefaciens CN-32
KEGG pathway spc03030
Class: Genetic Information Processing > Replication and repair
